# A0A8I5ZPS1
Organism: Rattus norvegicus (translated from human by orthology)
Evidence: text mining, prediction, high-throughput screens or automatic expansion of pathway diagrams; not curated as such by hand
Identifier: A0A8I5ZPS1

Text-mined or predicted regulation:
Transcription factors without a cited paper, each regulates transcription of A0A8I5ZPS1: A0A8I5ZMQ8, A6IHU9, Fos, Gata3, Hnf4a, Tal1, Tfap2c, Zfp263 [PAZAR, DoRothEA confidence D]; Foxa1 [JASPAR, PAZAR, DoRothEA confidence C]